Gluconeogenesis in Lysinibacillus macroides

Class: Carbohydrate biosynthesis. Proteins placed by automatic annotation (unreviewed entries).

Member: triose-phosphate isomerase (EC 5.3.1.1). Genes: tpiA (ADM90_11130, A0A0N1J076)
  D-glyceraldehyde 3-phosphate = dihydroxyacetone phosphate [RHEA:18585]
Member: phosphoenolpyruvate carboxykinase (ATP) (EC 4.1.1.49). Genes: pckA (ADM90_20030, A0A0N0UWK9)
  oxaloacetate + ATP = phosphoenolpyruvate + ADP + CO2 [RHEA:18617]
Member: L-serine ammonia-lyase (EC 4.3.1.17). Genes: ADM90_04710 (A0A0N0UX31)
  L-serine = pyruvate + NH4(+) [RHEA:19169]
